Oxidative Phosphorylation in Salinicoccus halodurans H3B36
Subsystem of EMBL GEMs Salinicoccus halodurans H3B36, a genome-scale metabolic model of Salinicoccus halodurans H3B36. It holds 15 reactions and 20 genes.
The model file names no subsystems; reactions are grouped by the subsystem or pathway that their identifiers have in BiGG, VMH, KEGG or MetaCyc, so a group may be only a fragment of its pathway.

- ATP [cytosol] + H2O [cytosol] + Calcium [extracellular space] → ADP [cytosol] + Calcium [cytosol] + H+ [cytosol] + Phosphate [cytosol]. Calcium transport via ABC system (EC 3.6.3.8), encoded by WP_046789028.1.
- Formate [cytosol] + 3 H+ [cytosol] + Ubiquinone-8 [cytosol] → CO2 [cytosol] + Ubiquinol-8 [cytosol] + 2 H+ [extracellular space]. Formate dehydrogenase (quinone-8: 2 protons) (EC 1.2.2.1), encoded by WP_046789135.1.
- Glycerol 3-phosphate + Ubiquinone-8 → Dihydroxyacetone phosphate + Ubiquinol-8 in the cytosol. Glycerol-3-phosphate dehydrogenase (ubiquinone-8), encoded by WP_046789529.1.
- 2-Demethylmenaquinone 8 + Glycerol 3-phosphate → 2-Demethylmenaquinol 8 + Dihydroxyacetone phosphate in the cytosol. Glycerol-3-phosphate dehydrogenase (demethylmenaquinone-8) (EC 1.1.99.5), encoded by WP_046789529.1.
- Ubiquinone-8 [cytosol] + D-Glucose [periplasm] + H2O [periplasm] → Ubiquinol-8 [cytosol] + D-Gluconate [periplasm] + H+ [periplasm]. Glucose dehydrogenase (ubiquinone-8 as acceptor) (periplasm), encoded by WP_046791035.1.
- H+ + NADPH + Ubiquinone-8 → NADP+ + Ubiquinol-8 in the cytosol. NADPH Quinone Reductase (Ubiquinone-8), encoded by WP_046789235.1.
- 2 H+ [cytosol] + Nitrate [cytosol] + Ubiquinol-8 [cytosol] → H2O [cytosol] + Nitrite [cytosol] + Ubiquinone-8 [cytosol] + 2 H+ [extracellular space]. Nitrate reductase (Ubiquinol-8), encoded by WP_046789213.1 and WP_046789214.1 and WP_046789215.1 and WP_046789216.1.
- H2O + Pyruvate + Ubiquinone-8 → Acetate + CO2 + Ubiquinol-8 in the cytosol. Pyruvate oxidase, encoded by WP_046789203.1.
- H+ + NADPH + Ubiquinone → NADP+ + Ubiquinol in the cytosol. QRr, encoded by WP_046789235.1.
- FADH2 + Ubiquinone-8 → FAD + Ubiquinol-8 in the cytosol. Succinate dehyrdogenase, encoded by WP_046790393.1 and WP_046790394.1 and WP_046790395.1.
- H+ + NADPH + Oxidized thioredoxin → NADP+ + Reduced thioredoxin in the cytosol. Thioredoxin reductase (NADPH) (EC 1.8.1.9), encoded by WP_046789418.1 or WP_046790253.1 or WP_046790473.1 or WP_046790791.1 or WP_046791092.1 or WP_046791411.1.
- Glycerol 3-phosphate + Menaquinone 8 → Dihydroxyacetone phosphate + Menaquinol 8 in the cytosol. Glycerol-3-phosphate dehydrogenase (menaquinone-8), encoded by WP_046789529.1.
- 2 H+ [cytosol] + Menaquinol 8 [cytosol] + Nitrate [cytosol] → H2O [cytosol] + Menaquinone 8 [cytosol] + Nitrite [cytosol] + 2 H+ [extracellular space]. Nitrate reductase (Menaquinol-8), encoded by WP_046789213.1 and WP_046789214.1 and WP_046789215.1 and WP_046789216.1.
- H+ + Menaquinone 8 + NADH → Menaquinol 8 + NAD+ in the cytosol. NADH dehydrogenase (menaquinone-8 & 0 protons), encoded by WP_046789246.1.
- H+ + Menaquinone 8 + NADPH → Menaquinol 8 + NADP+ in the cytosol. NADPH Quinone Reductase (Menaquinone-8), encoded by WP_046789246.1.

Genes: WP_046789028.1, WP_046789135.1, WP_046789529.1, WP_046791035.1, WP_046789246.1, WP_046789235.1, WP_046789213.1, WP_046789214.1, WP_046789215.1, WP_046789216.1, WP_046789203.1, WP_046790393.1, WP_046790394.1, WP_046790395.1, WP_046789418.1, WP_046790253.1, WP_046790473.1, WP_046790791.1, WP_046791092.1, WP_046791411.1